A KEGG organism pathway
Organism: Starkeya sp. ORNL1 (Prokaryotes > Bacteria > Alphaproteobacteria > Starkeya)
Derived from the reference map by orthology, which does not show that the pathway is active here.

Genes:
  G3545_03910: polysaccharide pyruvyl transferase family protein [K16710]
  G3545_04605: exopolysaccharide biosynthesis polyprenyl glycosylphosphotransferase [K20997]
  cysE (G3545_01560): serine O-acetyltransferase [K00640; EC 2.3.1.30]
  G3545_14945: glycosyltransferase [K16557; EC 2.4.-.-]
  G3545_13820: acyltransferase [K16568]
  G3545_28320: acyltransferase [K16568]

The pathway described above: Exopolysaccharide biosynthesis - Starkeya sp. ORNL1
KEGG pathway star00543
Class: Metabolism > Glycan biosynthesis and metabolism

Extracellular polysaccharides or exopolysaccharides (EPS) are diverse macromolecules synthesized by microorganisms and secreted into the surrounding environment. Major parts of biofilms for bacterial communities are formed by exopolysaccharides, such as colonic acid, alginate, Psl polysaccharide, poly-N-acetyl-glucosamine and vibrio polysaccharide. Other examples of EPSs include amylovoran and stewartan in plant-pathogenic bacteria, as well as industrially used xanthan.
